Organism: Octopus sinensis. Proteins placed by automatic annotation (unreviewed entries).

Sub-pathway: L-glutamate 5-semialdehyde from L-glutamate
Step 2 of 2: glutamate-5-semialdehyde dehydrogenase (EC 1.2.1.41); glutamate 5-kinase (EC 2.7.2.11). Genes: LOC115223144 (A0A6P7TI21)
  L-glutamate 5-semialdehyde + phosphate + NADP(+) = L-glutamyl 5-phosphate + NADPH + H(+) [RHEA:19541]
  L-glutamate + ATP = L-glutamyl 5-phosphate + ADP [RHEA:14877]

Sub-pathway: L-glutamate 5-semialdehyde from L-ornithine
Step 1 of 1: ornithine aminotransferase (EC 2.6.1.13). Genes: LOC115218845 (A0A6P7T2R7), LOC115228063 (A0A7E6EIK6)
  a 2-oxocarboxylate + L-ornithine = L-glutamate 5-semialdehyde + an L-alpha-amino acid [RHEA:13877]

Sub-pathway: L-proline from L-glutamate 5-semialdehyde
Step 1 of 1: pyrroline-5-carboxylate reductase (EC 1.5.1.2). Genes: LOC115210645 (A0A6P7SAP3)
  L-proline + NADP(+) = (S)-1-pyrroline-5-carboxylate + NADPH + 2 H(+) [RHEA:14109]
  L-proline + NAD(+) = (S)-1-pyrroline-5-carboxylate + NADH + 2 H(+) [RHEA:14105]

Pathway: L-proline biosynthesis (amino-acid biosynthesis) in Octopus sinensis.
